Pathway: Non-homologous end-joining - Haliaeetus albicilla (white-tailed eagle)
KEGG pathway hald03450
Organism: Haliaeetus albicilla (white-tailed eagle) (Eukaryotes > Animals > Birds > Accipitriformes)
Genes are placed on KEGG's reference pathway by orthology. The organism may not use every step.
Class: Genetic Information Processing > Replication and repair

[Genes]
  XRCC6 (104311195): X-ray repair cross-complementing protein 6 [K10884]
  XRCC5 (104322233): X-ray repair cross-complementing protein 5 isoform X1 [K10885]
  PRKDC (104317668): DNA-dependent protein kinase catalytic subunit [K06642; EC 2.7.11.1]
  POLL (104319721): DNA polymerase lambda [K03512; EC 2.7.7.7, 4.2.99.-]
  DNTT (104320522): DNA nucleotidylexotransferase [K00977; EC 2.7.7.31]
  LIG4 (104312350): DNA ligase 4 [K10777; EC 6.5.1.1]
  XRCC4 (104317052): DNA repair protein XRCC4 [K10886]
  RAD50 (104310376): DNA repair protein RAD50 [K10866; EC 3.6.-.-]
  MRE11 (104322442): double-strand break repair protein MRE11A [K10865]
  FEN1 (104324588): flap endonuclease 1 [K04799; EC 3.1.-.-]
